Organism: Lolium perenne
Source: MapMan bin assignment (PLAZA 5.0)

Genes assigned to this bin (1):
- V3.Lp_chr6_0G16030

MapMan bin: Protein biosynthesis > mRNA quality control > NMD Nonsense-Mediated Decay > SMG1C protein kinase complex > component SMG9
Identifier: 17.3.2.2.3
Parent bin: Protein biosynthesis > mRNA quality control > NMD Nonsense-Mediated Decay > SMG1C protein kinase complex
